GDP-alpha-D-mannose biosynthesis in Aspergillus pseudotamarii

Class: Nucleotide-sugar biosynthesis. Proteins placed by automatic annotation (unreviewed entries).

Sub-pathway: alpha-D-mannose 1-phosphate from D-fructose 6-phosphate
Step 1 of 2: mannose-6-phosphate isomerase (EC 5.3.1.8). Genes: BDV38DRAFT_273670 (A0A5N6SLU6), BDV38DRAFT_64974 (A0A5N6TAI6)
  D-mannose 6-phosphate = D-fructose 6-phosphate [RHEA:12356]
Step 2 of 2: phosphomannomutase (EC 5.4.2.8). Genes: BDV38DRAFT_275614 (A0A5N6SBA1)
  alpha-D-mannose 1-phosphate = D-mannose 6-phosphate [RHEA:11140]

Sub-pathway: GDP-alpha-D-mannose from alpha-D-mannose 1-phosphate (GTP route)
Step 1 of 1: mannose-1-phosphate guanylyltransferase (EC 2.7.7.13). Genes: BDV38DRAFT_212106 (A0A5N6SEQ4)
  alpha-D-mannose 1-phosphate + GTP + H(+) = GDP-alpha-D-mannose + diphosphate [RHEA:15229]
